# RNA processing > RNA surveillance > mRNA deadenylation-dependent decay > mRNA deadenylation > CCR4-NOT complex > deadenylase component CCR4

Organism: Carpinus fangiana
Source: MapMan bin assignment (PLAZA 5.0)

Genes assigned to this bin (1):
- Cfa020129

Identifier: 16.4.2.1.2.1
Parent bin: RNA processing > RNA surveillance > mRNA deadenylation-dependent decay > mRNA deadenylation > CCR4-NOT complex
